phaeogem Halopteris paniculata: 6-hydroxymethyl-dihydropterin diphosphate biosynthesis I
Organism: Halopteris paniculata
4 reactions and 4 genes.

1. GTP 7,8-8,9-dihydrolase (GTP-CYCLOHYDRO-I-RXN)
   GTP + H2O -> H+ + formate + 7,8-dihydroneopterin 3'-triphosphate  (cytosol)
   Genes: H_paniculata_contig12132_1353_1

2. dihydroneopterin triphosphate pyrophosphohydrolase (H2NEOPTERINP3PYROPHOSPHOHYDRO-RXN)
   7,8-dihydroneopterin 3'-triphosphate + H2O -> diphosphate + H+ + 7,8-dihydroneopterin 3'-phosphate  (cytosol)
   Genes: H_paniculata_contig1661_3746_1

3. 2-Amino-4-hydroxy-6-(D-erythro-1,2,3-trihydroxypropyl)-7,8- (H2NEOPTERINALDOL-RXN)
   D-erythro-7,8-dihydroneopterin -> glycolaldehyde + 6-(hydroxymethyl)-7,8-dihydropterin  (cytosol)
   Genes: (H_paniculata_contig6143_13851_1) or (H_paniculata_contig7711_15732_1)

4. ATP:2-amino-4-hydroxy-6-hydroxymethyl-7,8-dihydropteridine (H2PTERIDINEPYROPHOSPHOKIN-RXN)
   6-(hydroxymethyl)-7,8-dihydropterin + ATP -> H+ + (7,8-dihydropterin-6-yl)methyl diphosphate + AMP  (cytosol)
   Genes: (H_paniculata_contig6143_13851_1) or (H_paniculata_contig7711_15732_1)

Genes: H_paniculata_contig12132_1353_1, H_paniculata_contig6143_13851_1, H_paniculata_contig7711_15732_1, H_paniculata_contig1661_3746_1